XMP biosynthesis via de novo pathway in Lophiotrema nucula

Class: Purine metabolism. Proteins placed by automatic annotation (unreviewed entries).

Sub-pathway: XMP from IMP
Step 1 of 1: IMP dehydrogenase (EC 1.1.1.205). Genes: BDV96DRAFT_568139 (A0A6A5ZLL7)
  IMP + NAD(+) + H2O = XMP + NADH + H(+) [RHEA:11708]
